Organism: Slackia exigua ATCC 700122. Proteins placed by automatic annotation (unreviewed entries).

Member: 7-cyano-7-deazaguanine synthase (EC 6.3.4.20). Genes: queC (HMPREF0762_00059, D0WE35)
  7-carboxy-7-carbaguanine + NH4(+) + 2 ATP = 7-cyano-7-carbaguanine + 2 AMP + 2 diphosphate + 2 H(+) [RHEA:27982]

Pathway: 7-cyano-7-deazaguanine biosynthesis (purine metabolism) in Slackia exigua ATCC 700122.
